Chlorocyclohexane and chlorobenzene degradation in Vulcanisaeta distributa (strain DSM 14429 / JCM 11212 / NBRC 100878 / IC-017)
Subsystem of Path2Models BMID000000141515, a genome-scale metabolic model of Vulcanisaeta distributa (strain DSM 14429 / JCM 11212 / NBRC 100878 / IC-017). It holds 1 reaction and 1 gene.
The model assigns no subsystems; reactions are grouped by the KEGG pathway of their KEGG reaction, so a group may be only a fragment of its pathway. Arrows are two-way because the pipeline did not curate directions.

- H(+) + glycolate + Cl(-) <=> chloroacetate + H2O in the intracellular. Chloroacetic acid halidohydrolase (EC 3.8.1.10, 3.8.1.2, 3.8.1.3, 3.8.1.9), encoded by MetaCyc_GHT7_492_MONOMER.